One subsystem of KBase model GCF_000953535.1, a genome-scale metabolic model of Fermentimonas caenicola: 8 reactions and 8 genes.
The model file names no subsystems; reactions are grouped by the subsystem or pathway that their identifiers have in BiGG, VMH, KEGG or MetaCyc, so a group may be only a fragment of its pathway.

- H2O [cytosol] + ATP [cytosol] + Cbl [extracellular space] → ADP [cytosol] + Phosphate [cytosol] + H+ [cytosol] + Cbl [cytosol]. Cob(1)alamin transport via ABC system (EC 3.6.3.33), encoded by ING2E5B_RS06875 and ING2E5B_RS06880.
- L-Glutamate [extracellular space] + Na+ [extracellular space] ⇌ L-Glutamate [cytosol] + Na+ [cytosol]. Na+/glutamate symport, encoded by ING2E5B_RS03775.
- L-Arginine [extracellular space] + Ornithine [cytosol] ⇌ L-Arginine [cytosol] + Ornithine [extracellular space]. arginine/ornithine antiporter, encoded by ING2E5B_RS11575.
- H+ [extracellular space] + Glucuronate [extracellular space] ⇌ H+ [cytosol] + Glucuronate [cytosol]. D-glucuronate transport via proton symport, reversible (EC 2.A.1.14.-), encoded by ING2E5B_RS11365.
- H+ [extracellular space] + D-Galacturonate [extracellular space] ⇌ H+ [cytosol] + D-Galacturonate [cytosol]. D-galacturonate transport via proton symport, reversible (EC 2.A.1.14.-), encoded by ING2E5B_RS11365.
- Formate [extracellular space] + H+ [extracellular space] ⇌ Formate [cytosol] + H+ [cytosol]. formate transport in via proton symport, encoded by ING2E5B_RS02405.
- H+ [extracellular space] + L-Rhamnose [extracellular space] ⇌ H+ [cytosol] + L-Rhamnose [cytosol]. L-rhamnose transport via proton symport, encoded by ING2E5B_RS00485 and ING2E5B_RS07795.
- Mn2+ [extracellular space] + H+ [extracellular space] → Mn2+ [cytosol] + H+ [cytosol]. manganese transport in via proton symport (EC 2.A.55.-.-), no gene assigned.

Subsystem: Transport, Inner Membrane